EMBL GEMs Halomonas korlensis CGMCC 1 6981: Fatty acid activation
Organism: Halomonas korlensis CGMCC 1 6981
3 reactions and 3 genes.
The model file names no subsystems; reactions are grouped by the subsystem or pathway that their identifiers have in BiGG, VMH, KEGG or MetaCyc, so a group may be only a fragment of its pathway.

reaction | equation | compartment | EC | gene rule | PMID
FACOAL160: Fatty acid  CoA ligase  hexadecanoate | ATP + Coenzyme A + Hexadecanoate (n-C16:0) => AMP + Palmitoyl-CoA (n-C16:0CoA) + Diphosphate | cytosol | 6.2.1.3 | WP_089792070.1 or WP_089793516.1 or WP_089796242.1 | -
FACOAL161: Fatty acid  CoA ligase  hexadecenoate | ATP + Coenzyme A + Hexadecenoate (n-C16:1) => AMP + Hexadecenoyl-CoA (n-C16:1CoA) + Diphosphate | cytosol | - | WP_089792070.1 or WP_089796242.1 | -
FACOAL181: Fatty acid  CoA ligase  octadecenoate | ATP + Coenzyme A + Octadecenoate (n-C18:1) => AMP + Octadecenoyl-CoA (n-C18:1CoA) + Diphosphate | cytosol | - | WP_089792070.1 or WP_089796242.1 | -

Genes: WP_089792070.1, WP_089793516.1, WP_089796242.1